One subsystem of 2025493.29 (emmamglass/ProbioticsAndWomensHealth), a genome-scale metabolic model of Blautia hominis: 6 reactions and 7 genes.
The model file names no subsystems; reactions are grouped by the subsystem or pathway that their identifiers have in BiGG, VMH, KEGG or MetaCyc, so a group may be only a fragment of its pathway.
The model names genes by KEGG entries, such as toc:Toce_0214. These are probably homologs, not this organism's own genes.

1. 3,4-Dihydroxyphenylglycolaldehyde Reductase, EC 1.1.1.1
   3,4-Dihydroxymandelaldehyde + NADH + H+ ⇌ 3,4-Dihydroxyphenylethyleneglycol + NAD  (cytosol)
   Genes: toc:Toce_0214 or csc:Csac_0395 or bfr:BF1290 or bpro:PMF13cell1_00927

2. 3,4-Dihydroxyphenylacetate:oxygen 2,3-oxidoreductase (decyclizing), EC 1.13.11.15
   Homoprotocatechuate + O2 → 5-Carboxymethyl-2-hydroxymuconic semialdehyde + H+  (cytosol)
   Genes: salq:SYNTR_2221

3. 5,6-Dihydroxyindole:oxygen oxidoreductase, EC 1.14.18.1
   2 DHI + O2 → 2 Indole-5,6-quinone + 2 H2O  (cytosol)
   Genes: mdx:BTO20_18015

4. L-Tyrosine:oxygen oxidoreductase, EC 1.14.18.1
   O2 + 2 H+ + L-Tyrosine → L-Dopa + H2O  (cytosol)
   Genes: mdx:BTO20_18015

5. L-Tyrosine,L-dopa:oxygen oxidoreductase, EC 1.10.3.1, 1.14.18.1
   O2 + L-Tyrosine → Dopaquinone + H2O  (cytosol)
   Genes: mdx:BTO20_18015

6. 3-Fumarylpyruvate Fumarylhydrolase, EC 3.7.1.-, 3.7.1.20, 3.7.1.5
   3-Fumarylpyruvate + H2O → Pyruvate + H+ + Fumarate  (cytosol)
   Genes: lao:AOX59_00255

Genes: toc:Toce_0214, csc:Csac_0395, bfr:BF1290, bpro:PMF13cell1_00927, salq:SYNTR_2221, mdx:BTO20_18015, lao:AOX59_00255

Subsystem: Tyrosine metabolism